Peptidoglycan recycling in Altericroceibacterium indicum

Class: Cell wall biogenesis. Proteins placed by automatic annotation (unreviewed entries).

Member: anhydro-N-acetylmuramic acid kinase (EC 2.7.1.170). Genes: anmK (GRI39_11100, A0A845A881)
  1,6-anhydro-N-acetyl-beta-muramate + ATP + H2O = N-acetyl-D-muramate 6-phosphate + ADP + H(+) [RHEA:24952]
